Pathway: Nucleotide excision repair - Coprinopsis cinerea (gray shag)
KEGG pathway cci03420
Organism: Coprinopsis cinerea (gray shag) (Eukaryotes > Fungi > Basidiomycetes > Agaricomycetes)
Projected from a reference pathway through KEGG orthologs, so not all of it need apply to this organism.
Class: Genetic Information Processing > Replication and repair

Nucleotide excision repair (NER) is a mechanism to recognize and repair bulky DNA damage caused by compounds, environmental carcinogens, and exposure to UV-light. In humans hereditary defects in the NER pathway are linked to at least three diseases: xeroderma pigmentosum (XP), Cockayne syndrome (CS), and trichothiodystrophy (TTD). The repair of damaged DNA involves at least 30 polypeptides within two different sub-pathways of NER known as transcription-coupled repair (TCR-NER) and global genome repair (GGR-NER). TCR refers to the expedited repair of lesions located in the actively transcribed strand of genes by RNA polymerase II (RNAP II). In GGR-NER the first step of damage recognition involves XPC-hHR23B complex together with XPE complex (in prokaryotes, uvrAB complex). The following steps of GGR-NER and TCR-NER are similar.

## Genes
* CC1G_14395: ATP-dependent DNA helicase pcra [K03657; EC 5.6.2.4]
* CC1G_08674: Rbx1 protein [K03868; EC 2.3.2.32]
* CC1G_02887: Cullin-4B [K10609]
* CC1G_02971: hypothetical protein [K10610]
* CC1G_13076: DNA repair protein rhp42 [K10838]
* CC1G_06820: hypothetical protein [K10839]
* CC1G_11229: RNA polymerase II large subunit [K03006; EC 2.7.7.6]
* CC1G_15845: DNA-dependent RNA polymerase II second largest subunit [K03010; EC 2.7.7.6]
* CC1G_01891: DNA-directed RNA polymerase II polypeptide [K03011]
* CC1G_00908: hypothetical protein [K03012]
* CC1G_06442: DNA-directed RNA polymerase I [K03013]
* CC1G_01807: subunit common to RNA polymerase I [K03014]
* CC1G_04529: DNA-directed RNA polymerase II subunit [K03015]
* CC1G_03663: RNA polymerase I [K03016]
* CC1G_07076: DNA-directed RNA polymerase II [K03017]
* CC1G_02497: DNA-directed RNA polymerase II [K03008]
* CC1G_00997: CMGC/CDK/CDK7 protein kinase [K02202; EC 2.7.11.22, 2.7.11.23]
* CC1G_05169: transcription/repair factor TFIIH subunit Tfb3 [K10842]
* CC1G_03645: cyclin-dependent protein kinase regulator [K06634]
* CC1G_06434: DNA helicase [K10843; EC 5.6.2.4]
* CC1G_04251: transcription factor TFIIH complex subunit Rad15 [K10844; EC 5.6.2.3]
* CC1G_09807: hypothetical protein [K10845]
* CC1G_03201: hypothetical protein [K03141]
* CC1G_04544: RNA polymerase II transcription factor [K03142]
* CC1G_04479: basic transcription factor 2.35KD subunit [K03143]
* CC1G_10045: transcription factor TFIIH complex subunit Tfb2 [K03144]
* CC1G_06293: flap structure-specific endonuclease [K10846]
* CC1G_13604: hydrophilic protein [K10847]
* CC1G_01113: replication factor-A protein 1 [K07466]
* CC1G_13904: hypothetical protein [K10739]
* CC1G_02450: hypothetical protein [K10740]
* CC1G_02791: hypothetical protein [K10848; EC 3.1.-.-]
* CC1G_04546: DNA excision repair protein ERCC-1 [K10849]
* CC1G_05692: delta DNA polymerase [K02327; EC 2.7.7.7]
* CC1G_11690: delta DNA polymerase [K02327; EC 2.7.7.7]
* CC1G_03792: DNA polymerase subunit delta-2 [K02328]
* CC1G_00910: hypothetical protein [K03504]
* CC1G_14810: hypothetical protein [K03505]
* CC1G_09909: DNA polymerase epsilon catalytic subunit A [K02324; EC 2.7.7.7]
* CC1G_00389: epsilon DNA polymerase [K02325; EC 2.7.7.7]
* CC1G_12238: hypothetical protein [K02326; EC 2.7.7.7]
* CC1G_02946: hypothetical protein [K03506; EC 2.7.7.7]
* CC1G_05633: PCNA [K04802]
* CC1G_11113: purine nucleotide binding protein [K10754]
* CC1G_01803: replication factor C subunit 4 [K10755]
* CC1G_10825: replication factor C [K10755]
* CC1G_00877: DNA replication factor [K10756]
* CC1G_11164: DNA clamp loader [K10756]
* CC1G_11289: DNA ligase I [K10747; EC 6.5.1.1, 6.5.1.6, 6.5.1.7]
